Glycerophospholipid metabolism in Microbacterium endophyticum

Class: Membrane lipid metabolism. Proteins placed by automatic annotation (unreviewed entries).

Member: glycerol-3-phosphate dehydrogenase [NAD(P)(+)] (EC 1.1.1.94); glycerol-3-phosphate dehydrogenase (NAD(+)) (EC 1.1.1.8). Genes: gpsA (FHX49_000195, A0A7W4V0S9)
  sn-glycerol 3-phosphate + NAD(+) = dihydroxyacetone phosphate + NADH + H(+) [RHEA:11092]
  sn-glycerol 3-phosphate + NADP(+) = dihydroxyacetone phosphate + NADPH + H(+) [RHEA:11096]
